# Photosynthesis > calvin cycle > ribulose-1,5-bisphosphat carboxylase/oxygenase (RuBisCo) activity > RuBisCo assembly > CPN60 chaperonin heterodimer > subunit beta

Organism: Tarenaya hassleriana
Source: MapMan bin assignment (PLAZA 5.0)

Genes assigned to this bin (3):
- THA.LOC104822700
- THA.LOC104822534
- THA.LOC104811719

Identifier: 1.2.1.2.1.2
Parent bin: Photosynthesis > calvin cycle > ribulose-1,5-bisphosphat carboxylase/oxygenase (RuBisCo) activity > RuBisCo assembly > CPN60 chaperonin heterodimer
